Organism: Manihot esculenta
Source: MapMan bin assignment (MapMan store resource 540)

Kinase (2):
- LOC110603661 (L-arabinokinase)
- LOC110610882 (L-arabinokinase)

MapMan bin: Carbohydrate metabolism > nucleotide sugar biosynthesis > UDP-L-arabinose biosynthesis > salvage biosynthesis
Identifier: 3.13.7.2
Parent bin: Carbohydrate metabolism > nucleotide sugar biosynthesis > UDP-L-arabinose biosynthesis
Child terms with annotated genes: Carbohydrate metabolism > nucleotide sugar biosynthesis > UDP-L-arabinose biosynthesis > salvage biosynthesis > L-arabinose kinase (2)
